Pathway: Folate biosynthesis - Mycoplasmopsis phocirhinis
KEGG pathway mphi00790
Organism: Mycoplasmopsis phocirhinis (Prokaryotes > Bacteria > Mycoplasmatota > Mycoplasmopsis)
Genes are placed on KEGG's reference pathway by orthology. The organism may not use every step.
Only part of this genome's gene assignments is listed here.
Class: Metabolism > Metabolism of cofactors and vitamins

Reactions
* GTP => Formamidopyrimidine nucleoside triphosphate. GTP + H2O <=> Formamidopyrimidine nucleoside triphosphate (R00428, EC 3.5.4.16). Catalysed by GTP cyclohydrolase I: EG856_03575.
* Formamidopyrimidine nucleoside triphosphate => 2,5-Diaminopyrimidine nucleoside triphosphate. Formamidopyrimidine nucleoside triphosphate + H2O <=> 2,5-Diaminopyrimidine nucleoside triphosphate + Formate (R05046, EC 3.5.4.16). Catalysed by GTP cyclohydrolase I: EG856_03575.
* 2,5-Diaminopyrimidine nucleoside triphosphate <=> 2,5-Diamino-6-(5'-triphosphoryl-3',4'-trihydroxy-2'-oxopentyl)-amino-4-oxopyrimidine (R05048, EC 3.5.4.16). Catalysed by GTP cyclohydrolase I: EG856_03575.
* 2,5-Diamino-6-(5'-triphosphoryl-3',4'-trihydroxy-2'-oxopentyl)-amino-4-oxopyrimidine => 7,8-Dihydroneopterin 3'-triphosphate. 7,8-Dihydroneopterin 3'-triphosphate + H2O <=> 2,5-Diamino-6-(5'-triphosphoryl-3',4'-trihydroxy-2'-oxopentyl)-amino-4-oxopyrimidine (R04639, EC 3.5.4.16). Catalysed by GTP cyclohydrolase I: EG856_03575.
